One subsystem of EMBL GEMs Polymorphum gilvum SL003B 26A1, a genome-scale metabolic model of Polymorphum gilvum SL003B 26A1: 10 reactions and 12 genes.
The model file names no subsystems; reactions are grouped by the subsystem or pathway that their identifiers have in BiGG, VMH, KEGG or MetaCyc, so a group may be only a fragment of its pathway.

1. D-serine dehydrogenase
   NADP+ + D-Serine <-> 2-Aminomalonate semialdehyde + H+ + NADPH  (cytosol)
   Genes: WP_013653525.1

2. L-serine dehydrogenase, EC 1.1.1.276
   NADP+ + L-Serine <-> 2-Aminomalonate semialdehyde + H+ + NADPH  (cytosol)
   Genes: WP_013653525.1

3. Glycerate kinase, EC 2.7.1.31
   ATP + (R)-Glycerate -> D-Glycerate 2-phosphate + ADP + H+  (cytosol)
   Genes: WP_013651612.1

4. Phosphoglycerate dehydrogenase, EC 1.1.1.95
   3-Phospho-D-glycerate + NAD+ -> 3-Phosphohydroxypyruvate + H+ + NADH  (cytosol)
   Genes: WP_013651302.1 or WP_013651679.1 or WP_013652148.1

5. Phosphoserine transaminase, EC 2.6.1.52
   3-Phosphohydroxypyruvate + L-Glutamate -> 2-Oxoglutarate + O-Phospho-L-serine  (cytosol)
   Genes: WP_013651678.1

6. Phosphoserine phosphatase (L-serine), EC 3.1.3.3
   H2O + O-Phospho-L-serine -> Phosphate + L-Serine  (cytosol)
   Genes: WP_013652130.1

7. Glycine hydroxymethyltransferase, reversible, EC 2.1.2.1
   L-Serine + 5,6,7,8-Tetrahydrofolate <-> Glycine + H2O + 5,10-Methylenetetrahydrofolate  (cytosol)
   Genes: WP_041376001.1

8. Glycine C-acetyltransferase, EC 2.3.1.37
   Acetyl-CoA + Glycine <-> L-2-Amino-3-oxobutanoate + CoA  (cytosol)
   Genes: WP_041376161.1

9. L-serine deaminase, EC 4.3.1.19
   L-Serine -> Ammonium + Pyruvate  (cytosol)
   Genes: WP_013652651.1 or WP_013654244.1 or WP_013654317.1

10. D-serine deaminase, EC 4.3.1.18
   D-Serine -> Ammonium + Pyruvate  (cytosol)
   Genes: WP_013654317.1

Subsystem: Glycine and Serine Metabolism